DUMP biosynthesis in Salsuginibacillus halophilus

Class: Pyrimidine metabolism. Proteins placed by automatic annotation (unreviewed entries).

Sub-pathway: dUMP from dCTP (dUTP route)
Step 2 of 2: dUTP diphosphatase (EC 3.6.1.23). Genes: dut (B0H94_104148, A0A2P8HQQ3)
  dUTP + H2O = dUMP + diphosphate + H(+) [RHEA:10248]
